RNA biosynthesis > RNA polymerase II-dependent transcription
Manihot esculenta, MapMan bin assignment (MapMan store resource 540)

Identifier: 15.3
Parent bin: RNA biosynthesis
Child terms with annotated genes: RNA biosynthesis > RNA polymerase II-dependent transcription > RNA polymerase-II assembly and nuclear import (5); RNA biosynthesis > RNA polymerase II-dependent transcription > RNA polymerase-II phosphorylation/dephosphorylation (11); RNA biosynthesis > RNA polymerase II-dependent transcription > transcription initiation (32); RNA biosynthesis > RNA polymerase II-dependent transcription > transcription co-activation (102); RNA biosynthesis > RNA polymerase II-dependent transcription > transcription elongation (26); RNA biosynthesis > RNA polymerase II-dependent transcription > transcription termination (10)

RNA biosynthesis > RNA polymerase II-dependent transcription > RNA polymerase-II assembly and nuclear import (5):
- LOC110623492 (GPN-loop GTPase QQT2)
- LOC110623060 (RNA polymerase II-associated protein 3)
- LOC110616678 (putative RNA polymerase II subunit B1 CTD phosphatase RPAP2 homolog)
- LOC110621304 (GPN-loop GTPase QQT2)
- LOC110606741 (GPN-loop GTPase QQT1)

RNA biosynthesis > RNA polymerase II-dependent transcription > RNA polymerase-II phosphorylation/dephosphorylation (11):
- LOC110599636 (cyclin-T1-4)
- LOC110602424 (GEM-like protein 4)
- LOC110603401 (RNA polymerase II C-terminal domain phosphatase-like 1)
- LOC110604772 (CTD small phosphatase-like protein 2)
- LOC110605048 (RNA polymerase II C-terminal domain phosphatase-like 1)
- LOC110616671 (RNA polymerase II C-terminal domain phosphatase-like 4)
- LOC110617444 (cyclin-T1-3)
- LOC110621143 (RNA polymerase II C-terminal domain phosphatase-like 4)
- LOC110622610 (RNA polymerase II C-terminal domain phosphatase-like 2)
- LOC110628199 (cyclin-dependent kinase C-2)
- LOC110628270 (meiosis-specific protein ASY1)

RNA biosynthesis > RNA polymerase II-dependent transcription > transcription initiation (32):
LOC110599954 LOC110600611 LOC110605606 LOC110605936 LOC110608746 LOC110609369 LOC110609453 LOC110609553 LOC110610107 LOC110611429 LOC110613446 LOC110613762 LOC110614327 LOC110615812 LOC110615884 LOC110617533 LOC110617698 LOC110619318 LOC110620654 LOC110621045 LOC110621089 LOC110621694 LOC110622067 LOC110622252 LOC110624745
LOC110624776 LOC110626907 LOC110627895 LOC110628509 LOC110630756 manes.01g176800 manes.03g070800

RNA biosynthesis > RNA polymerase II-dependent transcription > transcription co-activation (102):
LOC110600984, LOC110611282, LOC110613313, LOC110610324, LOC110603919, LOC110604005, manes.01g256700, LOC110626787, manes.09g066800, LOC110612342, LOC110604722, LOC110622906, LOC110623045, LOC110617557, LOC110601925, LOC110621932, LOC110605219, LOC110626504, LOC110601126, LOC110625517, LOC110616970, LOC110603668, LOC110604517, LOC110616592, LOC110611366,
LOC110611431, LOC110601705, LOC110605202, LOC110620039, LOC110620060, LOC110614017, LOC110603864, LOC110627016, LOC110621906, LOC110612964, LOC110612152, LOC110620989, LOC110609570, LOC110621214, LOC110615979, LOC110626747, LOC110620095, manes.12g110900, LOC110612750, LOC110599750, LOC110631091, LOC110603593, LOC110604385, LOC110611270, LOC110621203,
LOC110629780, LOC110614620, manes.15g009400, LOC110602314, LOC110630514, LOC110600562, LOC110611899, LOC110619938, LOC110628965, LOC110622896, LOC110604106, LOC110612632, manes.s032100, LOC110599947, LOC110601401, LOC110609759, LOC110625030, LOC110630141, LOC110627849, LOC110626281, LOC110600417, LOC110613707, LOC110615724, LOC110603488, LOC110613455,
LOC110628201, LOC110601540, LOC110622069, LOC110630553, LOC110605492, LOC110600634, LOC110614877, LOC110610371, LOC110612016, LOC110604456, manes.02g056000, LOC110611910, LOC110625485, LOC110622755, LOC110614174, LOC110626541, LOC110629177, LOC110614803, LOC110617604, LOC110613859, LOC110615037, LOC110603993, LOC110623100, manes.09g079900, LOC110619319,
LOC110622505, LOC110626380

RNA biosynthesis > RNA polymerase II-dependent transcription > transcription elongation (26):
- LOC110601659 (protein CDC73 homolog)
- LOC110600129 (protein LEO1 homolog)
- manes.11g100700
- LOC110603371 (protein CTR9 homolog)
- LOC110618483 (elongator complex protein 6)
- LOC110619293 (elongator complex protein 1)
- LOC110601936 (protein IWS1 homolog 1)
- LOC110623907 (elongator complex protein 4)
- LOC110603606 (protein RTF1 homolog)
- LOC110623024 (transcription elongation factor TFIIS)
- LOC110603040 (elongator complex protein 5)
- manes.s050600
- LOC110630795 (elongator complex protein 3)
- LOC110609215 (putative transcription elongation factor SPT5 homolog 1)
- LOC110620372 (transcription elongation factor TFIIS)
- manes.11g100800
- LOC122723945 (protein KTI12 homolog)
- LOC110606391 (putative transcription elongation factor SPT5 homolog 1)
- manes.11g033700
- LOC110625035 (transcription elongation factor TFIIS)
- LOC110599916 (elongator complex protein 2)
- LOC110612927 (protein PAF1 homolog)
- manes.06g085700
- LOC110617793 (elongator complex protein 3)
- LOC110604221 (WD repeat-containing protein VIP3)
- manes.01g004800

RNA biosynthesis > RNA polymerase II-dependent transcription > transcription termination (10):
- manes.17g124700
- LOC110623476 (uncharacterized protein At2g34160)
- LOC110630187 (rho-N domain-containing protein 1, chloroplastic)
- LOC110628567 (rho-N domain-containing protein 1, chloroplastic)
- manes.15g104700
- LOC110621314 (uncharacterized protein At2g34160)
- LOC110611939 (uncharacterized protein At2g34160)
- manes.01g002900
- LOC110617483 (uncharacterized ATP-dependent helicase C29A10.10c)
- LOC110603658 (uncharacterized protein At2g34160)
